Starch and sucrose metabolism - Halobacillus salinarum
KEGG pathway hsan00500
Organism: Halobacillus salinarum (Prokaryotes > Bacteria > Bacilli > Halobacillus)
Genes are placed on KEGG's reference pathway by orthology. The organism may not use every step.
Class: Metabolism > Carbohydrate metabolism

Glycogen biosynthesis, glucose-1P => glycogen/starch (module M00854, complete in this genome):
(1) D-Glucose 1-phosphate => UDP-glucose. UTP + D-Glucose 1-phosphate <=> Diphosphate + UDP-glucose (R00289, EC 2.7.7.9). Catalysed by UTP--glucose-1-phosphate uridylyltransferase: galU (MUN89_07110), galU (MUN89_07175).
(2) UDP-glucose => Amylose. Reaction R00292. No gene is listed for this step.
(3) From the substrate of step 1: D-Glucose 1-phosphate => ADP-glucose. ATP + D-Glucose 1-phosphate <=> Diphosphate + ADP-glucose (R00948, EC 2.7.7.27). Catalysed by glucose-1-phosphate adenylyltransferase: MUN89_03435, glgD (MUN89_03440).
(4) ADP-glucose => Amylose. ADP-glucose + Amylose <=> ADP + Amylose (R02421, EC 2.4.1.21). Catalysed by starch synthase: glgA (MUN89_03445).
(5) Amylose <=> Starch (R02110, EC 2.4.1.18). Catalysed by 1,4-alpha-glucan branching enzyme: glgB (MUN89_03430).

Glycogen degradation, glycogen => glucose-6P (module M00855, partly present):
(1) Starch => D-Glucose 1-phosphate. Starch + Orthophosphate <=> Amylose + D-Glucose 1-phosphate (R02111, EC 2.4.1.1). Catalysed by glycogen phosphorylase: MUN89_03450.
(2) D-Glucose 1-phosphate <=> D-Glucose 6-phosphate (R08639, EC 5.4.2.2). Catalysed by phosphoglucomutase: MUN89_07060.

Further reactions:
* D-Glucose => D-Glucose 6-phosphate. ATP + D-Glucose <=> ADP + D-Glucose 6-phosphate (R00299, EC 2.7.1.2). Catalysed by glucokinase: MUN89_06900.
* D-Glucose 6-phosphate <=> D-Fructose 6-phosphate (R00771, EC 5.3.1.9). Catalysed by glucose-6-phosphate isomerase: MUN89_09205.
* alpha,alpha'-Trehalose 6-phosphate => D-Glucose + D-Glucose 6-phosphate. H2O + alpha,alpha'-Trehalose 6-phosphate <=> D-Glucose + D-Glucose 6-phosphate (R00837, EC 3.2.1.93). Catalysed by trehalose-6-phosphate hydrolase: treC (MUN89_04325).
* alpha,alpha-Trehalose => alpha,alpha'-Trehalose 6-phosphate. alpha,alpha-Trehalose + Protein N(pi)-phospho-L-histidine <=> alpha,alpha'-Trehalose 6-phosphate + Protein histidine (R02780, EC 2.7.1.201). Catalysed by sugar PTS system EIIA component: MUN89_04600; trehalose PTS system EIIBC or EIIBCA component: treP (MUN89_04320).
* Cellobiose => D-Glucose. Cellobiose + H2O <=> 2 D-Glucose (R00306, EC 3.2.1.21). Catalysed by beta-glucosidase: MUN89_08535, bglX (MUN89_19335).
* Cellobiose => 6-Phospho-beta-D-glucosyl-(1,4)-D-glucose. Protein N(pi)-phospho-L-histidine + Cellobiose <=> Protein histidine + 6-Phospho-beta-D-glucosyl-(1,4)-D-glucose (R11172, EC 2.7.1.205). Catalysed by cellobiose PTS system EIIA component: MUN89_06885; cellobiose PTS system EIIB component: MUN89_06875; cellobiose PTS system EIIC component: celB (MUN89_06880).
* 6-Phospho-beta-D-glucosyl-(1,4)-D-glucose => D-Glucose 6-phosphate + D-Glucose. 6-Phospho-beta-D-glucosyl-(1,4)-D-glucose + H2O <=> D-Glucose + D-Glucose 6-phosphate (R00839, EC 3.2.1.86). Catalysed by 6-phospho-beta-glucosidase: MUN89_06795, MUN89_06890.
* Cellodextrin => Cellobiose + D-Glucose. Cellodextrin + (n-2) H2O <=> (n-2) D-Glucose + Cellobiose (R02887, EC 3.2.1.21). Catalysed by beta-glucosidase: MUN89_08535, bglX.
* Maltose => D-Glucose. Maltose + H2O <=> 2 D-Glucose (R00028, EC 3.2.1.20). Catalysed by alpha-glucosidase: MUN89_04765, MUN89_06430, MUN89_07445.
* Maltose => Maltose 6'-phosphate. Protein N(pi)-phospho-L-histidine + Maltose <=> Protein histidine + Maltose 6'-phosphate (R04111, EC 2.7.1.208). Catalysed by sugar PTS system EIIA component: MUN89_04600.
* Sucrose => D-Glucose + D-Fructose. Sucrose + H2O <=> D-Fructose + D-Glucose (R00801, EC 3.2.1.20, 3.2.1.26). Catalysed by alpha-glucosidase: MUN89_04765, MUN89_06430, MUN89_07445; beta-fructofuranosidase: MUN89_04610.
* D-Fructose => D-Fructose 6-phosphate. ATP + D-Fructose <=> ADP + D-Fructose 6-phosphate (R00760, EC 2.7.1.4). Catalysed by fructokinase: MUN89_04605.
* Sucrose => Sucrose 6-phosphate. Sucrose + Protein N(pi)-phospho-L-histidine <=> Sucrose 6-phosphate + Protein histidine (R00811, EC 2.7.1.211). Catalysed by sucrose PTS system EIIBCA or EIIBC component: MUN89_07015.
* Sucrose 6-phosphate => D-Fructose + D-Glucose 6-phosphate. Sucrose 6-phosphate + H2O <=> D-Fructose + D-Glucose 6-phosphate (R03921, EC 3.2.1.26). Catalysed by beta-fructofuranosidase: MUN89_04610.
* beta-D-Glucoside => D-Glucose. beta-D-Glucoside + H2O <=> D-Glucose + ROH (R03527, EC 3.2.1.21). Catalysed by beta-glucosidase: MUN89_08535, bglX.

Compounds on the reference map, across all species:
UDP-glucose; D-Glucose; D-Fructose 6-phosphate; Sucrose; D-Glucose 6-phosphate; D-Fructose; D-Glucose 1-phosphate; Cellobiose; Maltose; Isomaltose; Starch; Dextran; GDP-glucose; ADP-glucose; CDP-glucose; beta-D-Glucose 1-phosphate; alpha,alpha'-Trehalose 6-phosphate; Amylose; Dextrin; Cellulose; beta-D-Glucoside; 1,3-beta-D-Glucan; Cyclomaltodextrin; alpha,alpha-Trehalose; alpha-D-Glucose 1,6-bisphosphate; Levanbiose; Cellodextrin; Maltodextrin; Sucrose 6'-phosphate; Maltose 6'-phosphate; (2,1-beta-D-Fructosyl)n; 6-Phospho-beta-D-glucosyl-(1,4)-D-glucose; 3-Ketosucrose; Levan; 1-alpha-D-[(1->4)-alpha-D-Glucosyl](n-1)-alpha-D-glucopyranoside; Sucrose 6-phosphate; alpha-Maltose 1-phosphate

Modules complete in this genome:
* Glycogen biosynthesis, glucose-1P => glycogen/starch (M00854)

Related pathways:
* Glycolysis / Gluconeogenesis; Amino sugar and nucleotide sugar metabolism
